Organism: Phaseolus vulgaris
Source: PlantRegMap
Method: promoter scan with the factor's binding motif, no further support

Genes with the motif in their promoter (1520):
Phvul.001G001000, Phvul.001G004000, Phvul.001G005000, Phvul.001G007200, Phvul.001G025900, Phvul.001G026700, Phvul.001G028400, Phvul.001G029200, Phvul.001G032100, Phvul.001G034300, Phvul.001G044200, Phvul.001G044400, Phvul.001G048500, Phvul.001G050300, Phvul.001G052500, Phvul.001G053200, Phvul.001G055000, Phvul.001G055400, Phvul.001G061600, Phvul.001G063200, Phvul.001G063600, Phvul.001G076700, Phvul.001G080700, Phvul.001G081200, Phvul.001G081900,
Phvul.001G083200, Phvul.001G087000, Phvul.001G087600, Phvul.001G089400, Phvul.001G090500, Phvul.001G093400, Phvul.001G094700, Phvul.001G096100, Phvul.001G098600, Phvul.001G099900, Phvul.001G100100, Phvul.001G100400, Phvul.001G100800, Phvul.001G101500, Phvul.001G103000, Phvul.001G104000, Phvul.001G104500, Phvul.001G108500, Phvul.001G116900, Phvul.001G117300, Phvul.001G118300, Phvul.001G118800, Phvul.001G122300, Phvul.001G122400, Phvul.001G123700,
Phvul.001G124900, Phvul.001G126000, Phvul.001G126600, Phvul.001G128700, Phvul.001G129700, Phvul.001G129800, Phvul.001G131300, Phvul.001G134500, Phvul.001G136800, Phvul.001G138300, Phvul.001G139500, Phvul.001G141000, Phvul.001G145800, Phvul.001G149100, Phvul.001G154200, Phvul.001G154700, Phvul.001G155700, Phvul.001G155800, Phvul.001G157600, Phvul.001G160400, Phvul.001G162800, Phvul.001G163000, Phvul.001G163200, Phvul.001G163300, Phvul.001G164900,
Phvul.001G166200, Phvul.001G167600, Phvul.001G169500, Phvul.001G169700, Phvul.001G170000, Phvul.001G170200, Phvul.001G170600, Phvul.001G171100, Phvul.001G172300, Phvul.001G174100, Phvul.001G177800, Phvul.001G178500, Phvul.001G180400, Phvul.001G180900, Phvul.001G181000, Phvul.001G181200, Phvul.001G185500, Phvul.001G189700, Phvul.001G190000, Phvul.001G191400, Phvul.001G192800, Phvul.001G194100, Phvul.001G194900, Phvul.001G197600, Phvul.001G197800,
Phvul.001G197900, Phvul.001G198300, Phvul.001G204400, Phvul.001G206900, Phvul.001G215300, Phvul.001G219500, Phvul.001G222300, Phvul.001G224200, Phvul.001G225100, Phvul.001G230300, Phvul.001G233300, Phvul.001G234100, Phvul.001G239300, Phvul.001G243100, Phvul.001G243400, Phvul.001G250500, Phvul.001G251200, Phvul.001G254700, Phvul.001G255100, Phvul.001G255800, Phvul.001G256700, Phvul.001G262300, Phvul.001G262400, Phvul.001G263100, Phvul.001G263300,
Phvul.001G264400, Phvul.001G265600, Phvul.001G266700, Phvul.002G000600, Phvul.002G000900, Phvul.002G005400, Phvul.002G006000, Phvul.002G006400, Phvul.002G010500, Phvul.002G010800, Phvul.002G013300, Phvul.002G013600, Phvul.002G014400, Phvul.002G016400, Phvul.002G017400, Phvul.002G018200, Phvul.002G019900, Phvul.002G020200, Phvul.002G022200, Phvul.002G023000, Phvul.002G023100, Phvul.002G023200, Phvul.002G025000, Phvul.002G030200, Phvul.002G031100,
Phvul.002G031800, Phvul.002G031900, Phvul.002G032700, Phvul.002G035000, Phvul.002G035800, Phvul.002G036400, Phvul.002G036900, Phvul.002G039100, Phvul.002G041400, Phvul.002G043100, Phvul.002G045800, Phvul.002G048300, Phvul.002G050800, Phvul.002G051000, Phvul.002G053000, Phvul.002G053200, Phvul.002G057100, Phvul.002G057900, Phvul.002G058400, Phvul.002G059800, Phvul.002G061800, Phvul.002G063800, Phvul.002G064600, Phvul.002G065700, Phvul.002G066900,
Phvul.002G073300, Phvul.002G073600, Phvul.002G074600, Phvul.002G075200, Phvul.002G076100, Phvul.002G077500, Phvul.002G078300, Phvul.002G080300, Phvul.002G081400, Phvul.002G081600, Phvul.002G081900, Phvul.002G085200, Phvul.002G086900, Phvul.002G087700, Phvul.002G092300, Phvul.002G092400, Phvul.002G094400, Phvul.002G100700, Phvul.002G101700, Phvul.002G101800, Phvul.002G102500, Phvul.002G102700, Phvul.002G106000, Phvul.002G106200, Phvul.002G108400,
Phvul.002G109400, Phvul.002G114100, Phvul.002G114300, Phvul.002G118500, Phvul.002G123200, Phvul.002G124200, Phvul.002G129600, Phvul.002G129800, Phvul.002G130400, Phvul.002G130700, Phvul.002G130800, Phvul.002G133200, Phvul.002G133800, Phvul.002G138300, Phvul.002G141800, Phvul.002G145600, Phvul.002G147600, Phvul.002G148100, Phvul.002G148500, Phvul.002G150100, Phvul.002G153400, Phvul.002G153800, Phvul.002G154900, Phvul.002G155100, Phvul.002G158400,
Phvul.002G160900, Phvul.002G162500, Phvul.002G165000, Phvul.002G166300, Phvul.002G167400, Phvul.002G167800, Phvul.002G169200, Phvul.002G169700, Phvul.002G170600, Phvul.002G172700, Phvul.002G172800, Phvul.002G174700, Phvul.002G178300, Phvul.002G183900, Phvul.002G187000, Phvul.002G191400, Phvul.002G191900, Phvul.002G196400, Phvul.002G197200, Phvul.002G197400, Phvul.002G198600, Phvul.002G199300, Phvul.002G200100, Phvul.002G200300, Phvul.002G200900,
Phvul.002G203000, Phvul.002G210100, Phvul.002G211200, Phvul.002G212500, Phvul.002G214300, Phvul.002G216900, Phvul.002G217700, Phvul.002G218600, Phvul.002G222100, Phvul.002G224200, Phvul.002G225300, Phvul.002G225700, Phvul.002G228300, Phvul.002G229800, Phvul.002G233900, Phvul.002G235100, Phvul.002G238800, Phvul.002G240700, Phvul.002G241700, Phvul.002G245700, Phvul.002G247400, Phvul.002G250600, Phvul.002G251400, Phvul.002G252200, Phvul.002G259100,
Phvul.002G260400, Phvul.002G262600, Phvul.002G263000, Phvul.002G268300, Phvul.002G269500, Phvul.002G270400, Phvul.002G271800, Phvul.002G272100, Phvul.002G274400, Phvul.002G275100, Phvul.002G277100, Phvul.002G280000, Phvul.002G281200, Phvul.002G285700, Phvul.002G286000, Phvul.002G289300, Phvul.002G290800, Phvul.002G293100, Phvul.002G293200, Phvul.002G293700, Phvul.002G293900, Phvul.002G296000, Phvul.002G304300, Phvul.002G307600, Phvul.002G309800,
Phvul.002G310500, Phvul.002G312500, Phvul.002G313800, Phvul.002G314900, Phvul.002G316200, Phvul.002G317500, Phvul.002G317600, Phvul.002G324600, Phvul.002G325300, Phvul.002G326600, Phvul.002G327800, Phvul.002G329000, Phvul.002G329500, Phvul.002G329600, Phvul.002G331200, Phvul.003G001700, Phvul.003G003000, Phvul.003G006500, Phvul.003G006800, Phvul.003G008600, Phvul.003G010700, Phvul.003G010900, Phvul.003G012800, Phvul.003G013200, Phvul.003G015000,
Phvul.003G016200, Phvul.003G016900, Phvul.003G021900, Phvul.003G024300, Phvul.003G024400, Phvul.003G025800, Phvul.003G027300, Phvul.003G028600, Phvul.003G030700, Phvul.003G030800, Phvul.003G033400, Phvul.003G035100, Phvul.003G035200, Phvul.003G036800, Phvul.003G044900, Phvul.003G047900, Phvul.003G048700, Phvul.003G050500, Phvul.003G051100, Phvul.003G051600, Phvul.003G056500, Phvul.003G056700, Phvul.003G057500, Phvul.003G058500, Phvul.003G060300,
Phvul.003G060500, Phvul.003G060600, Phvul.003G063200, Phvul.003G063900, Phvul.003G064300, Phvul.003G065700, Phvul.003G065800, Phvul.003G066200, Phvul.003G066500, Phvul.003G066600, Phvul.003G069900, Phvul.003G070500, Phvul.003G071300, Phvul.003G072000, Phvul.003G073100, Phvul.003G074500, Phvul.003G075800, Phvul.003G077400, Phvul.003G079700, Phvul.003G079900, Phvul.003G080400, Phvul.003G081000, Phvul.003G082700, Phvul.003G083400, Phvul.003G083800,
Phvul.003G083900, Phvul.003G086200, Phvul.003G088600, Phvul.003G095900, Phvul.003G096000, Phvul.003G096900, Phvul.003G097600, Phvul.003G098000, Phvul.003G098600, Phvul.003G099300, Phvul.003G099400, Phvul.003G099900, Phvul.003G104400, Phvul.003G104900, Phvul.003G109300, Phvul.003G111300, Phvul.003G112000, Phvul.003G113600, Phvul.003G115600, Phvul.003G116200, Phvul.003G120300, Phvul.003G125400, Phvul.003G127500, Phvul.003G128600, Phvul.003G130400,
Phvul.003G130900, Phvul.003G132800, Phvul.003G133700, Phvul.003G136400, Phvul.003G137000, Phvul.003G138400, Phvul.003G139800, Phvul.003G141700, Phvul.003G144900, Phvul.003G147700, Phvul.003G149300, Phvul.003G149800, Phvul.003G150700, Phvul.003G151900, Phvul.003G152100, Phvul.003G157400, Phvul.003G158800, Phvul.003G163300, Phvul.003G165400, Phvul.003G165900, Phvul.003G167700, Phvul.003G168400, Phvul.003G168600, Phvul.003G168700, Phvul.003G170800,
Phvul.003G171100, Phvul.003G171300, Phvul.003G171900, Phvul.003G175000, Phvul.003G178500, Phvul.003G185900, Phvul.003G187800, Phvul.003G188600, Phvul.003G188700, Phvul.003G193100, Phvul.003G195500, Phvul.003G197100, Phvul.003G198300, Phvul.003G198900, Phvul.003G199200, Phvul.003G199900, Phvul.003G200600, Phvul.003G202500, Phvul.003G204000, Phvul.003G204500, Phvul.003G205800, Phvul.003G206000, Phvul.003G209400, Phvul.003G212000, Phvul.003G212900,
Phvul.003G213200, Phvul.003G213800, Phvul.003G215200, Phvul.003G215600, Phvul.003G217000, Phvul.003G217800, Phvul.003G220900, Phvul.003G224700, Phvul.003G226300, Phvul.003G227000, Phvul.003G227400, Phvul.003G228500, Phvul.003G229400, Phvul.003G229500, Phvul.003G230800, Phvul.003G230900, Phvul.003G233200, Phvul.003G237400, Phvul.003G241300, Phvul.003G242200, Phvul.003G243300, Phvul.003G243700, Phvul.003G244800, Phvul.003G251200, Phvul.003G251600,
Phvul.003G255400, Phvul.003G257400, Phvul.003G258900, Phvul.003G261300, Phvul.003G263400, Phvul.003G264700, Phvul.003G265000, Phvul.003G265100, Phvul.003G265800, Phvul.003G266200, Phvul.003G269100, Phvul.003G270600, Phvul.003G276400, Phvul.003G276900, Phvul.003G277800, Phvul.003G279300, Phvul.003G282200, Phvul.003G284300, Phvul.003G286000, Phvul.003G286700, Phvul.003G287600, Phvul.003G289700, Phvul.003G289900, Phvul.003G291100, Phvul.003G292800,
Phvul.003G295300, Phvul.003G296600, Phvul.004G001300, Phvul.004G001400, Phvul.004G002000, Phvul.004G002200, Phvul.004G006700, Phvul.004G008900, Phvul.004G011700, Phvul.004G012500, Phvul.004G013500, Phvul.004G018300, Phvul.004G021400, Phvul.004G024700, Phvul.004G026400, Phvul.004G034500, Phvul.004G034900, Phvul.004G035300, Phvul.004G035900, Phvul.004G038600, Phvul.004G039300, Phvul.004G040800, Phvul.004G042700, Phvul.004G044300, Phvul.004G047300,
Phvul.004G048000, Phvul.004G049300, Phvul.004G050000, Phvul.004G050100, Phvul.004G051900, Phvul.004G059600, Phvul.004G060200, Phvul.004G062100, Phvul.004G062400, Phvul.004G062800, Phvul.004G064700, Phvul.004G067800, Phvul.004G070900, Phvul.004G072400, Phvul.004G072500, Phvul.004G072700, Phvul.004G073600, Phvul.004G074100, Phvul.004G078100, Phvul.004G079600, Phvul.004G080100, Phvul.004G080400, Phvul.004G080600, Phvul.004G082200, Phvul.004G085200,
Phvul.004G085300, Phvul.004G086700, Phvul.004G086800, Phvul.004G089000, Phvul.004G092800, Phvul.004G095900, Phvul.004G096800, Phvul.004G102200, Phvul.004G102300, Phvul.004G102500, Phvul.004G107200, Phvul.004G108400, Phvul.004G109200, Phvul.004G110400, Phvul.004G113100, Phvul.004G113300, Phvul.004G113800, Phvul.004G114600, Phvul.004G117000, Phvul.004G119100, Phvul.004G120200, Phvul.004G121600, Phvul.004G124200, Phvul.004G124600, Phvul.004G127500,
Phvul.004G129400, Phvul.004G129500, Phvul.004G130000, Phvul.004G130400, Phvul.004G132100, Phvul.004G132500, Phvul.004G138400, Phvul.004G141300, Phvul.004G142100, Phvul.004G144200, Phvul.004G146200, Phvul.004G146300, Phvul.004G146900, Phvul.004G147800, Phvul.004G148200, Phvul.004G148300, Phvul.004G148800, Phvul.004G156600, Phvul.004G158100, Phvul.004G160000, Phvul.004G162000, Phvul.004G163000, Phvul.004G163300, Phvul.004G173600, Phvul.004G175800,
Phvul.004G177300, Phvul.005G000700, Phvul.005G001400, Phvul.005G001600, Phvul.005G003200, Phvul.005G003800, Phvul.005G009900, Phvul.005G011100, Phvul.005G011900, Phvul.005G013900, Phvul.005G016000, Phvul.005G016600, Phvul.005G018300, Phvul.005G023800, Phvul.005G027000, Phvul.005G027500, Phvul.005G028000, Phvul.005G028100, Phvul.005G030600, Phvul.005G030800, Phvul.005G031400, Phvul.005G033500, Phvul.005G034500, Phvul.005G036200, Phvul.005G037900,
Phvul.005G039900, Phvul.005G040000, Phvul.005G041300, Phvul.005G042000, Phvul.005G043200, Phvul.005G045200, Phvul.005G046600, Phvul.005G047300, Phvul.005G047900, Phvul.005G048300, Phvul.005G051200, Phvul.005G056000, Phvul.005G059300, Phvul.005G059700, Phvul.005G060600, Phvul.005G063600, Phvul.005G063900, Phvul.005G064400, Phvul.005G068300, Phvul.005G068400, Phvul.005G072800, Phvul.005G076300, Phvul.005G078400, Phvul.005G078500, Phvul.005G078800,
Phvul.005G079300, Phvul.005G082700, Phvul.005G083100, Phvul.005G083300, Phvul.005G087000, Phvul.005G088200, Phvul.005G088800, Phvul.005G093000, Phvul.005G093700, Phvul.005G095900, Phvul.005G096000, Phvul.005G096700, Phvul.005G099700, Phvul.005G100800, Phvul.005G101500, Phvul.005G102200, Phvul.005G102300, Phvul.005G106600, Phvul.005G106700, Phvul.005G108300, Phvul.005G110100, Phvul.005G110200, Phvul.005G111000, Phvul.005G114100, Phvul.005G114900,
Phvul.005G126300, Phvul.005G130200, Phvul.005G131900, Phvul.005G132400, Phvul.005G133000, Phvul.005G135800, Phvul.005G143000, Phvul.005G147100, Phvul.005G147400, Phvul.005G147500, Phvul.005G152900, Phvul.005G153500, Phvul.005G154500, Phvul.005G155200, Phvul.005G156000, Phvul.005G156400, Phvul.005G156600, Phvul.005G159100, Phvul.005G160200, Phvul.005G164700, Phvul.005G166000, Phvul.005G166800, Phvul.005G167200, Phvul.005G168300, Phvul.005G170200,
Phvul.005G170700, Phvul.005G172400, Phvul.005G173400, Phvul.005G175900, Phvul.005G176300, Phvul.005G177100, Phvul.005G177300, Phvul.005G181100, Phvul.005G182000, Phvul.005G183100, Phvul.005G183700, Phvul.005G183800, Phvul.005G184200, Phvul.005G184400, Phvul.005G184500, Phvul.005G184900, Phvul.005G185300, Phvul.005G185600, Phvul.006G004900, Phvul.006G006700, Phvul.006G007400, Phvul.006G007600, Phvul.006G008700, Phvul.006G012300, Phvul.006G013300,
Phvul.006G018400, Phvul.006G018600, Phvul.006G021700, Phvul.006G023700, Phvul.006G025600, Phvul.006G028700, Phvul.006G029700, Phvul.006G029800, Phvul.006G031200, Phvul.006G035600, Phvul.006G038200, Phvul.006G041800, Phvul.006G043600, Phvul.006G045700, Phvul.006G047100, Phvul.006G047200, Phvul.006G047500, Phvul.006G047900, Phvul.006G048200, Phvul.006G058600, Phvul.006G060200, Phvul.006G066600, Phvul.006G068100, Phvul.006G070000, Phvul.006G073300,
Phvul.006G074200, Phvul.006G074500, Phvul.006G079600, Phvul.006G079700, Phvul.006G079900, Phvul.006G080000, Phvul.006G080500, Phvul.006G081300, Phvul.006G085400, Phvul.006G089200, Phvul.006G093700, Phvul.006G095100, Phvul.006G096400, Phvul.006G098900, Phvul.006G099300, Phvul.006G103400, Phvul.006G107200, Phvul.006G110000, Phvul.006G111000, Phvul.006G112000, Phvul.006G115900, Phvul.006G116100, Phvul.006G116400, Phvul.006G118600, Phvul.006G124500,
Phvul.006G125300, Phvul.006G128400, Phvul.006G128500, Phvul.006G130300, Phvul.006G133300, Phvul.006G135900, Phvul.006G139600, Phvul.006G140700, Phvul.006G142200, Phvul.006G142400, Phvul.006G143500, Phvul.006G145200, Phvul.006G145400, Phvul.006G148000, Phvul.006G148200, Phvul.006G148400, Phvul.006G149400, Phvul.006G149500, Phvul.006G150200, Phvul.006G152900, Phvul.006G156100, Phvul.006G157200, Phvul.006G158800, Phvul.006G169000, Phvul.006G171300,
Phvul.006G172000, Phvul.006G176700, Phvul.006G178500, Phvul.006G180300, Phvul.006G180400, Phvul.006G183600, Phvul.006G185700, Phvul.006G186100, Phvul.006G186900, Phvul.006G187300, Phvul.006G187600, Phvul.006G189700, Phvul.006G190000, Phvul.006G190100, Phvul.006G191800, Phvul.006G192400, Phvul.006G192800, Phvul.006G193000, Phvul.006G196500, Phvul.006G198300, Phvul.006G198900, Phvul.006G200400, Phvul.006G202400, Phvul.006G203000, Phvul.006G208000,
Phvul.006G210200, Phvul.006G213400, Phvul.006G214500, Phvul.006G217800, Phvul.006G218600, Phvul.006G221000, Phvul.007G002400, Phvul.007G003200, Phvul.007G003800, Phvul.007G004800, Phvul.007G005100, Phvul.007G006100, Phvul.007G006500, Phvul.007G008200, Phvul.007G008500, Phvul.007G010900, Phvul.007G014400, Phvul.007G017100, Phvul.007G017600, Phvul.007G017900, Phvul.007G021200, Phvul.007G022700, Phvul.007G025400, Phvul.007G025700, Phvul.007G027900,
Phvul.007G028300, Phvul.007G028400, Phvul.007G031400, Phvul.007G033300, Phvul.007G034800, Phvul.007G037600, Phvul.007G037700, Phvul.007G038000, Phvul.007G043400, Phvul.007G050400, Phvul.007G050500, Phvul.007G054200, Phvul.007G056000, Phvul.007G059700, Phvul.007G060000, Phvul.007G060100, Phvul.007G067600, Phvul.007G073000, Phvul.007G074500, Phvul.007G077300, Phvul.007G078700, Phvul.007G080400, Phvul.007G085400, Phvul.007G087800, Phvul.007G088400,
Phvul.007G089900, Phvul.007G092100, Phvul.007G092700, Phvul.007G094400, Phvul.007G095700, Phvul.007G097300, Phvul.007G099400, Phvul.007G103100, Phvul.007G103300, Phvul.007G104800, Phvul.007G105100, Phvul.007G108800, Phvul.007G109600, Phvul.007G110100, Phvul.007G110600, Phvul.007G110700, Phvul.007G111200, Phvul.007G111700, Phvul.007G112800, Phvul.007G113400, Phvul.007G114400, Phvul.007G115600, Phvul.007G116700, Phvul.007G118300, Phvul.007G120400,
Phvul.007G120600, Phvul.007G122000, Phvul.007G126300, Phvul.007G127600, Phvul.007G129600, Phvul.007G130300, Phvul.007G132000, Phvul.007G134800, Phvul.007G137800, Phvul.007G138700, Phvul.007G142300, Phvul.007G142400, Phvul.007G142900, Phvul.007G146300, Phvul.007G146500, Phvul.007G146900, Phvul.007G148600, Phvul.007G149500, Phvul.007G152400, Phvul.007G152600, Phvul.007G156100, Phvul.007G156900, Phvul.007G157600, Phvul.007G158100, Phvul.007G160800,
Phvul.007G163300, Phvul.007G167800, Phvul.007G168400, Phvul.007G168600, Phvul.007G168700, Phvul.007G171600, Phvul.007G172000, Phvul.007G172100, Phvul.007G173000, Phvul.007G173700, Phvul.007G174800, Phvul.007G176700, Phvul.007G178900, Phvul.007G179400, Phvul.007G182600, Phvul.007G184700, Phvul.007G185400, Phvul.007G187100, Phvul.007G190200, Phvul.007G191000, Phvul.007G193500, Phvul.007G195100, Phvul.007G196200, Phvul.007G200200, Phvul.007G200600,
Phvul.007G201400, Phvul.007G202100, Phvul.007G203900, Phvul.007G205600, Phvul.007G207600, Phvul.007G209600, Phvul.007G211900, Phvul.007G213400, Phvul.007G214200, Phvul.007G214300, Phvul.007G217800, Phvul.007G219600, Phvul.007G220200, Phvul.007G221500, Phvul.007G222300, Phvul.007G225300, Phvul.007G227500, Phvul.007G233200, Phvul.007G243200, Phvul.007G246200, Phvul.007G251500, Phvul.007G251800, Phvul.007G254700, Phvul.007G256600, Phvul.007G259600,
Phvul.007G263500, Phvul.007G266000, Phvul.007G266700, Phvul.007G269900, Phvul.007G271900, Phvul.007G272100, Phvul.007G274200, Phvul.007G275000, Phvul.007G278500, Phvul.008G000900, Phvul.008G002000, Phvul.008G003000, Phvul.008G003200, Phvul.008G003700, Phvul.008G007200, Phvul.008G008500, Phvul.008G010900, Phvul.008G019100, Phvul.008G019900, Phvul.008G020700, Phvul.008G022400, Phvul.008G026400, Phvul.008G026500, Phvul.008G027000, Phvul.008G032000,
Phvul.008G033300, Phvul.008G035300, Phvul.008G037400, Phvul.008G038200, Phvul.008G038900, Phvul.008G040000, Phvul.008G044200, Phvul.008G047100, Phvul.008G048500, Phvul.008G053800, Phvul.008G058900, Phvul.008G059700, Phvul.008G066500, Phvul.008G066800, Phvul.008G066900, Phvul.008G068700, Phvul.008G071800, Phvul.008G072800, Phvul.008G074700, Phvul.008G077700, Phvul.008G077800, Phvul.008G079800, Phvul.008G082700, Phvul.008G092700, Phvul.008G092800,
Phvul.008G098900, Phvul.008G102400, Phvul.008G107000, Phvul.008G109800, Phvul.008G109900, Phvul.008G110400, Phvul.008G110600, Phvul.008G114200, Phvul.008G116100, Phvul.008G116200, Phvul.008G116600, Phvul.008G119200, Phvul.008G120900, Phvul.008G121000, Phvul.008G123400, Phvul.008G125000, Phvul.008G127800, Phvul.008G127900, Phvul.008G130100, Phvul.008G131200, Phvul.008G134100, Phvul.008G134900, Phvul.008G136500, Phvul.008G136900, Phvul.008G138000,
Phvul.008G139200, Phvul.008G140800, Phvul.008G141200, Phvul.008G147600, Phvul.008G148700, Phvul.008G152800, Phvul.008G154700, Phvul.008G157400, Phvul.008G163200, Phvul.008G163600, Phvul.008G164200, Phvul.008G165100, Phvul.008G167600, Phvul.008G171600, Phvul.008G172200, Phvul.008G172600, Phvul.008G173700, Phvul.008G175400, Phvul.008G176300, Phvul.008G177000, Phvul.008G177100, Phvul.008G177500, Phvul.008G179500, Phvul.008G181100, Phvul.008G182200,
Phvul.008G185900, Phvul.008G189100, Phvul.008G194500, Phvul.008G195000, Phvul.008G197200, Phvul.008G199400, Phvul.008G212400, Phvul.008G212500, Phvul.008G214600, Phvul.008G214700, Phvul.008G215300, Phvul.008G216600, Phvul.008G218000, Phvul.008G219500, Phvul.008G219700, Phvul.008G222300, Phvul.008G222600, Phvul.008G223600, Phvul.008G225500, Phvul.008G227200, Phvul.008G229100, Phvul.008G229200, Phvul.008G229500, Phvul.008G230300, Phvul.008G232100,
Phvul.008G233900, Phvul.008G235800, Phvul.008G238100, Phvul.008G239800, Phvul.008G239900, Phvul.008G241200, Phvul.008G242000, Phvul.008G242600, Phvul.008G242700, Phvul.008G243500, Phvul.008G253400, Phvul.008G253600, Phvul.008G254900, Phvul.008G261000, Phvul.008G262100, Phvul.008G265400, Phvul.008G269500, Phvul.008G270700, Phvul.008G274200, Phvul.008G274300, Phvul.008G281000, Phvul.008G281100, Phvul.008G284100, Phvul.008G285500, Phvul.008G287200,
Phvul.008G287300, Phvul.008G288700, Phvul.008G291200, Phvul.008G293200, Phvul.009G001400, Phvul.009G002400, Phvul.009G006700, Phvul.009G008600, Phvul.009G010300, Phvul.009G011700, Phvul.009G013100, Phvul.009G013400, Phvul.009G013800, Phvul.009G013900, Phvul.009G014700, Phvul.009G017500, Phvul.009G018500, Phvul.009G019700, Phvul.009G021800, Phvul.009G022600, Phvul.009G022900, Phvul.009G023500, Phvul.009G029400, Phvul.009G031500, Phvul.009G034700,
Phvul.009G036500, Phvul.009G040700, Phvul.009G041000, Phvul.009G043800, Phvul.009G044400, Phvul.009G045600, Phvul.009G046300, Phvul.009G047600, Phvul.009G051600, Phvul.009G052000, Phvul.009G057200, Phvul.009G057600, Phvul.009G058500, Phvul.009G059700, Phvul.009G061700, Phvul.009G063000, Phvul.009G063100, Phvul.009G063900, Phvul.009G065600, Phvul.009G066400, Phvul.009G066800, Phvul.009G068500, Phvul.009G068900, Phvul.009G069400, Phvul.009G069600,
Phvul.009G070700, Phvul.009G073800, Phvul.009G075100, Phvul.009G076400, Phvul.009G078500, Phvul.009G080600, Phvul.009G083500, Phvul.009G084500, Phvul.009G086600, Phvul.009G089100, Phvul.009G089200, Phvul.009G090000, Phvul.009G091000, Phvul.009G091900, Phvul.009G095100, Phvul.009G095500, Phvul.009G098400, Phvul.009G103600, Phvul.009G110000, Phvul.009G114600, Phvul.009G116000, Phvul.009G116500, Phvul.009G118200, Phvul.009G119300, Phvul.009G119700,
Phvul.009G122000, Phvul.009G122700, Phvul.009G125900, Phvul.009G127000, Phvul.009G128600, Phvul.009G130000, Phvul.009G131300, Phvul.009G132500, Phvul.009G136100, Phvul.009G136900, Phvul.009G138600, Phvul.009G142600, Phvul.009G144300, Phvul.009G145500, Phvul.009G147400, Phvul.009G152300, Phvul.009G153000, Phvul.009G154000, Phvul.009G154700, Phvul.009G155500, Phvul.009G157300, Phvul.009G161200, Phvul.009G167900, Phvul.009G169700, Phvul.009G171000,
Phvul.009G171900, Phvul.009G172900, Phvul.009G175400, Phvul.009G175900, Phvul.009G177200, Phvul.009G178100, Phvul.009G178600, Phvul.009G180000, Phvul.009G180400, Phvul.009G181100, Phvul.009G182100, Phvul.009G182500, Phvul.009G185000, Phvul.009G185600, Phvul.009G187700, Phvul.009G189100, Phvul.009G189300, Phvul.009G196000, Phvul.009G198200, Phvul.009G202300, Phvul.009G205900, Phvul.009G207900, Phvul.009G209500, Phvul.009G209700, Phvul.009G212000,
Phvul.009G217300, Phvul.009G220400, Phvul.009G221100, Phvul.009G224200, Phvul.009G224600, Phvul.009G226200, Phvul.009G227500, Phvul.009G227600, Phvul.009G229200, Phvul.009G234600, Phvul.009G236400, Phvul.009G237300, Phvul.009G237800, Phvul.009G239700, Phvul.009G244000, Phvul.009G244100, Phvul.009G244600, Phvul.009G245400, Phvul.009G251000, Phvul.009G251600, Phvul.009G253500, Phvul.009G254700, Phvul.009G257900, Phvul.009G259600, Phvul.009G259800,
Phvul.009G260700, Phvul.009G261000, Phvul.009G261200, Phvul.009G261400, Phvul.009G262500, Phvul.010G004900, Phvul.010G006000, Phvul.010G006800, Phvul.010G013500, Phvul.010G014700, Phvul.010G015500, Phvul.010G015800, Phvul.010G017200, Phvul.010G018200, Phvul.010G018600, Phvul.010G029400, Phvul.010G030300, Phvul.010G032200, Phvul.010G034200, Phvul.010G034900, Phvul.010G035000, Phvul.010G036500, Phvul.010G036600, Phvul.010G039600, Phvul.010G041000,
Phvul.010G041500, Phvul.010G043900, Phvul.010G044000, Phvul.010G045500, Phvul.010G047500, Phvul.010G048700, Phvul.010G049800, Phvul.010G053400, Phvul.010G053700, Phvul.010G054200, Phvul.010G054300, Phvul.010G054400, Phvul.010G054500, Phvul.010G054700, Phvul.010G054800, Phvul.010G055100, Phvul.010G055200, Phvul.010G055300, Phvul.010G055500, Phvul.010G055600, Phvul.010G055800, Phvul.010G057100, Phvul.010G057800, Phvul.010G058700, Phvul.010G060200,
Phvul.010G060700, Phvul.010G061700, Phvul.010G062400, Phvul.010G063100, Phvul.010G063500, Phvul.010G064700, Phvul.010G064800, Phvul.010G065300, Phvul.010G065400, Phvul.010G066300, Phvul.010G069300, Phvul.010G069500, Phvul.010G070500, Phvul.010G071100, Phvul.010G071400, Phvul.010G075400, Phvul.010G075500, Phvul.010G075600, Phvul.010G077000, Phvul.010G079000, Phvul.010G081100, Phvul.010G082200, Phvul.010G082700, Phvul.010G084100, Phvul.010G085300,
Phvul.010G085600, Phvul.010G086300, Phvul.010G087000, Phvul.010G094800, Phvul.010G095700, Phvul.010G097900, Phvul.010G098700, Phvul.010G099900, Phvul.010G101200, Phvul.010G102000, Phvul.010G105100, Phvul.010G106100, Phvul.010G106300, Phvul.010G107100, Phvul.010G108000, Phvul.010G109500, Phvul.010G109600, Phvul.010G117000, Phvul.010G117500, Phvul.010G117900, Phvul.010G120300, Phvul.010G122000, Phvul.010G122200, Phvul.010G122400, Phvul.010G122800,
Phvul.010G124400, Phvul.010G125500, Phvul.010G126700, Phvul.010G127600, Phvul.010G128600, Phvul.010G131300, Phvul.010G135600, Phvul.010G139100, Phvul.010G139900, Phvul.010G140500, Phvul.010G141000, Phvul.010G142600, Phvul.010G145900, Phvul.010G151000, Phvul.010G152000, Phvul.010G152400, Phvul.010G155700, Phvul.010G155900, Phvul.010G156000, Phvul.010G156200, Phvul.010G158800, Phvul.010G160200, Phvul.010G161600, Phvul.010G162100, Phvul.010G162700,
Phvul.010G163200, Phvul.010G164400, Phvul.011G002400, Phvul.011G004200, Phvul.011G004500, Phvul.011G005100, Phvul.011G005500, Phvul.011G006800, Phvul.011G007300, Phvul.011G007800, Phvul.011G008100, Phvul.011G010500, Phvul.011G012700, Phvul.011G013000, Phvul.011G014000, Phvul.011G014200, Phvul.011G014300, Phvul.011G014500, Phvul.011G015500, Phvul.011G016900, Phvul.011G020700, Phvul.011G022500, Phvul.011G022900, Phvul.011G024000, Phvul.011G025200,
Phvul.011G025500, Phvul.011G026000, Phvul.011G033300, Phvul.011G035400, Phvul.011G037800, Phvul.011G037900, Phvul.011G038000, Phvul.011G046500, Phvul.011G048600, Phvul.011G050600, Phvul.011G050700, Phvul.011G052100, Phvul.011G060400, Phvul.011G061300, Phvul.011G061900, Phvul.011G063400, Phvul.011G063800, Phvul.011G065500, Phvul.011G066800, Phvul.011G070200, Phvul.011G071900, Phvul.011G074400, Phvul.011G074700, Phvul.011G074900, Phvul.011G075200,
Phvul.011G076900, Phvul.011G080300, Phvul.011G081600, Phvul.011G083800, Phvul.011G084800, Phvul.011G085100, Phvul.011G088800, Phvul.011G090400, Phvul.011G090600, Phvul.011G091700, Phvul.011G092700, Phvul.011G096300, Phvul.011G096400, Phvul.011G105700, Phvul.011G106500, Phvul.011G107500, Phvul.011G115700, Phvul.011G116000, Phvul.011G118700, Phvul.011G120500, Phvul.011G121300, Phvul.011G124000, Phvul.011G128600, Phvul.011G130800, Phvul.011G131200,
Phvul.011G133100, Phvul.011G136700, Phvul.011G139100, Phvul.011G140700, Phvul.011G143200, Phvul.011G146900, Phvul.011G150900, Phvul.011G151200, Phvul.011G155400, Phvul.011G155600, Phvul.011G156400, Phvul.011G160800, Phvul.011G162800, Phvul.011G162900, Phvul.011G164600, Phvul.011G164800, Phvul.011G169000, Phvul.011G170000, Phvul.011G172300, Phvul.011G172800, Phvul.011G173000, Phvul.011G174200, Phvul.011G175600, Phvul.011G176400, Phvul.011G182300,
Phvul.011G184100, Phvul.011G186700, Phvul.011G189500, Phvul.011G198000, Phvul.011G199000, Phvul.011G199700, Phvul.011G201100, Phvul.011G202100, Phvul.011G205000, Phvul.011G207900, Phvul.011G208200, Phvul.011G209800, Phvul.011G213200, Phvul.L005200, Phvul.L005500, Phvul.L005700, Phvul.L006800, Phvul.L007400, Phvul.L009000, Phvul.L010800

Regulon: Phvul.001G107600 targets
